Ubiquinone biosynthesis in Cotesia typhae

Class: Cofactor biosynthesis. Proteins placed by automatic annotation (unreviewed entries).

Member: 2-methoxy-6-polyprenyl-1,4-benzoquinol methylase (EC 2.1.1.201). Genes: coq5 (G9C98_003080, A0A8J5R2N3)
  a 2-methoxy-6-(all-trans-polyprenyl)benzene-1,4-diol + S-adenosyl-L-methionine = a 5-methoxy-2-methyl-3-(all-trans-polyprenyl)benzene-1,4-diol + S-adenosyl-L-homocysteine + H(+) [RHEA:28286]
Member: 3-demethylubiquinol 3-O-methyltransferase (EC 2.1.1.64); polyprenyldihydroxybenzoate methyltransferase (EC 2.1.1.114). Genes: coq3 (G9C98_000850, A0A8J5VC37)
  a 3-demethylubiquinol + S-adenosyl-L-methionine = a ubiquinol + S-adenosyl-L-homocysteine + H(+) [RHEA:44380]
  a 3-demethylubiquinone + S-adenosyl-L-methionine = a ubiquinone + S-adenosyl-L-homocysteine [RHEA:81215]
  a 3,4-dihydroxy-5-(all-trans-polyprenyl)benzoate + S-adenosyl-L-methionine = a 4-hydroxy-3-methoxy-5-(all-trans-polyprenyl)benzoate + S-adenosyl-L-homocysteine + H(+) [RHEA:44452]
Member: 4-hydroxybenzoate polyprenyltransferase (EC 2.5.1.39). Genes: coq2 (G9C98_006772, A0A8J5UX99)
  an all-trans-polyprenyl diphosphate + 4-hydroxybenzoate = a 4-hydroxy-3-(all-trans-polyprenyl)benzoate + diphosphate [RHEA:44504]
Member: 4-hydroxy-3-methoxy-5-polyprenylbenzoate decarboxylase (EC 4.1.1.130). Genes: G9C98_006673 (A0A8J5RBA7)
  a 4-hydroxy-3-methoxy-5-(all-trans-polyprenyl)benzoate + H(+) = a 2-methoxy-6-(all-trans-polyprenyl)phenol + CO2 [RHEA:81179]
Member: 4-hydroxy-3-polyprenylbenzoate 5-hydroxylase (EC 1.14.15.45); 2-methoxy-6-polyprenylphenol 4-hydroxylase (EC 1.14.15.46). Genes: coq6 (G9C98_003689, A0A8J5QXP7)
  a 4-hydroxy-3-(all-trans-polyprenyl)benzoate + 2 reduced [2Fe-2S]-[ferredoxin] + O2 + 2 H(+) = a 3,4-dihydroxy-5-(all-trans-polyprenyl)benzoate + 2 oxidized [2Fe-2S]-[ferredoxin] + H2O [RHEA:81195]
  a 2-methoxy-6-(all-trans-polyprenyl)phenol + 2 reduced [2Fe-2S]-[ferredoxin] + O2 + 2 H(+) = a 2-methoxy-6-(all-trans-polyprenyl)benzene-1,4-diol + 2 oxidized [2Fe-2S]-[ferredoxin] + H2O [RHEA:81183]
Other members. Genes: G9C98_001165 (A0A8J5R7M4)
